A KEGG organism pathway
Organism: Neodiprion pinetum (white pine sawfly) (Eukaryotes > Animals > Insects > Hymenoptera)
Projected from a reference pathway through KEGG orthologs, so not all of it need apply to this organism.

Reactions
* Nicotinate D-ribonucleotide <=> Deamino-NAD+. ATP + Nicotinate D-ribonucleotide <=> Diphosphate + Deamino-NAD+ (R03005, EC 2.7.7.1, 2.7.7.18). Catalysed by nicotinamide mononucleotide adenylyltransferase: 124216029.
* Deamino-NAD+ => NAD+. ATP + Deamino-NAD+ + L-Glutamine + H2O <=> AMP + Diphosphate + NAD+ + L-Glutamate (R00257, EC 6.3.5.1). Catalysed by NAD+ synthase (glutamine-hydrolysing): Nadsyn (124221836).
* Nicotinate D-ribonucleotide <=> Nicotinate. Nicotinate D-ribonucleotide + Diphosphate + ADP + Orthophosphate <=> Nicotinate + 5-Phospho-alpha-D-ribose 1-diphosphate + ATP + H2O + H+ (R01724, EC 6.3.4.21). Catalysed by nicotinate phosphoribosyltransferase: Naprt (124218124).
* Nicotinate D-ribonucleotide => Nicotinate D-ribonucleoside. Nicotinate D-ribonucleotide + H2O <=> Nicotinate D-ribonucleoside + Orthophosphate (R03346, EC 3.1.3.5). Catalysed by 5'-nucleotidase: Nt5b (124215614); 5'-nucleotidase: 124210741, 124224635.
* Nicotinate D-ribonucleoside <=> Nicotinate. Nicotinate D-ribonucleoside + Orthophosphate <=> Nicotinate + alpha-D-Ribose 1-phosphate + H+ (R02295, EC 2.4.2.1). Catalysed by purine-nucleoside phosphorylase: 124217190.
* Nicotinate D-ribonucleoside => Nicotinate D-ribonucleotide. Nicotinate D-ribonucleotide + ADP <=> Nicotinate D-ribonucleoside + ATP (R03347, EC 2.7.1.173). Catalysed by nicotinamide/nicotinate riboside kinase: Nrk1 (124214186).
* NAD+ => Nicotinamide. NAD+ + H2O <=> Nicotinamide + ADP-ribose (R00102, EC 3.2.2.6). Catalysed by NAD(+) hydrolase SARM1: Sarm (124220603).
* Nicotinamide D-ribonucleotide <=> NAD+. ATP + Nicotinamide D-ribonucleotide <=> Diphosphate + NAD+ (R00137, EC 2.7.7.1, 2.7.7.18). Catalysed by nicotinamide mononucleotide adenylyltransferase: 124216029.
* NAD+ => NADP+. ATP + NAD+ <=> ADP + NADP+ (R00104, EC 2.7.1.23). Catalysed by NAD+ kinase: 124211307, 124224888.
* NAD+ => Nicotinamide. NAD+ + Histone N6-acetyl-L-lysine + H2O <=> Nicotinamide + Histone-L-lysine + O-Acetyl-ADP-ribose + H+ (R10633, EC 2.3.1.286). Catalysed by NAD-dependent protein deacetylase sirtuin 1: Sirt1 (124215683); NAD-dependent protein deacetylase sirtuin 2: Sirt2 (124212517); NAD-dependent protein deacetylase/lipoamidase sirtuin 4: Sirt4 (124215158); NAD-dependent protein deacetylase sirtuin 6: Sirt6 (124218546); NAD-dependent protein deacetylase sirtuin 7: Sirt7 (124212334).
* NAD+ => Nicotinamide. NAD+ + Protein N6-acetyl-L-lysine + H2O <=> Nicotinamide + Protein lysine + O-Acetyl-ADP-ribose + H+ (R10634, EC 2.3.1.286). Catalysed by NAD-dependent protein deacetylase sirtuin 1: Sirt1; NAD-dependent protein deacetylase sirtuin 2: Sirt2; NAD-dependent protein deacetylase/lipoamidase sirtuin 4: Sirt4; NAD-dependent protein deacetylase sirtuin 6: Sirt6; NAD-dependent protein deacetylase sirtuin 7: Sirt7.
* Nicotinamide D-ribonucleotide => Nicotinamide-beta-riboside. Nicotinamide D-ribonucleotide + H2O <=> Nicotinamide-beta-riboside + Orthophosphate (R02323, EC 3.1.3.5). Catalysed by 5'-nucleotidase: Nt5b; 5'-nucleotidase: 124210741, 124224635.
* Nicotinamide-beta-riboside <=> Nicotinamide. Nicotinamide-beta-riboside + Orthophosphate <=> Nicotinamide + alpha-D-Ribose 1-phosphate (R02294, EC 2.4.2.1). Catalysed by purine-nucleoside phosphorylase: 124217190.
* Nicotinamide-beta-riboside => Nicotinamide D-ribonucleotide. ATP + Nicotinamide-beta-riboside <=> ADP + Nicotinamide D-ribonucleotide (R02324, EC 2.7.1.22). Catalysed by nicotinamide/nicotinate riboside kinase: Nrk1.

The pathway described above: Nicotinate and nicotinamide metabolism - Neodiprion pinetum (white pine sawfly)
KEGG pathway npt00760
Class: Metabolism > Metabolism of cofactors and vitamins
